CoA synthesis in Klebsiella pneumoniae ERR2221115
Subsystem of AGORA2 Klebsiella pneumoniae ERR2221115, a genome-scale metabolic model of Klebsiella pneumoniae ERR2221115, version 2.01. It holds 11 reactions and 12 genes.
Reactions are grouped by the subsystem they have in other AGORA2 strains.

reaction | equation | compartment | EC | gene rule | PMID
MOHMT: 3-methyl-2-oxobutanoate hydroxymethyltransferase | 3-methyl-2-oxobutanoate + Water + 5,10-Methylenetetrahydrofolate -> 2-Dehydropantoate + 5,6,7,8-Tetrahydrofolate | cytoplasm | 2.1.2.11 | ERR2221115.contigs.RAST.CDS.3870 | -
DPRr: 2 dehydropantoate 2 reductase | 2-Dehydropantoate + proton + Nicotinamide adenine dinucleotide phosphate - reduced <-> Nicotinamide adenine dinucleotide phosphate + (R)-Pantoate | cytoplasm | 1.1.1.169 | ERR2221115.contigs.RAST.CDS.2548 or ERR2221115.contigs.RAST.CDS.3463 or ERR2221115.contigs.RAST.CDS.5214 or ERR2221115.contigs.RAST.CDS.3614 | -
PANTS: pantothenate synthase | beta-alanine + ATP + (R)-Pantoate -> AMP + proton + (R)-Pantothenate + Diphosphate | cytoplasm | 6.3.2.1 | ERR2221115.contigs.RAST.CDS.3869 | -
PNTK: Pantothenate Kinase | ATP + (R)-Pantothenate -> D-4-Phosphopantothenate + ADP + proton | cytoplasm | 2.7.1.33 | ERR2221115.contigs.RAST.CDS.30 | -
PPNCL3: Phosphopantothenate-Cysteine Ligase | D-4-Phosphopantothenate + ATP + L-cysteine -> N-((R)-4-Phosphopantothenoyl)-L-cysteine + AMP + proton + Diphosphate | cytoplasm | 6.3.2.-, 6.3.2.5 | ERR2221115.contigs.RAST.CDS.2866 | -
PPCDC: Phosphopantothenoylcysteine Decarboxylase | N-((R)-4-Phosphopantothenoyl)-L-cysteine + proton -> Carbon dioxide + Pantetheine 4-phosphate | cytoplasm | 4.1.1.36 | ERR2221115.contigs.RAST.CDS.2866 and ERR2221115.contigs.RAST.CDS.2866 | -
PTPAT: Phosphopantetheine Adenylyltransferase (Ec 2.7.7.3) | ATP + proton + Pantetheine 4-phosphate -> Dephospho-CoA + Diphosphate | cytoplasm | - | ERR2221115.contigs.RAST.CDS.2861 | -
DPCOAK: Dephospho Coenzyme A Kinase | ATP + Dephospho-CoA -> ADP + Coenzyme A + proton | cytoplasm | 2.7.1.24 | ERR2221115.contigs.RAST.CDS.3832 | -
r0671: (R)-4-Phosphopantothenate:L-Cysteine Ligase Ec:6.3.2.5 | D-4-Phosphopantothenate + CTP + L-cysteine -> N-((R)-4-Phosphopantothenoyl)-L-cysteine + CMP + proton + Diphosphate | cytoplasm | 6.3.2.5 | ERR2221115.contigs.RAST.CDS.2866 | -
ACPS1: acyl-carrier protein synthase | apoprotein + Coenzyme A -> acyl carrier protein + proton + adenosine 3,5-bismonophosphate(4-) | cytoplasm | 2.7.8.7 | ERR2221115.contigs.RAST.CDS.4756 | -
ACPpds: [acyl-carrier-protein] phosphodiesterase | acyl carrier protein + Water -> apoprotein + proton + Pantetheine 4-phosphate | cytoplasm | 3.1.4.14 | ERR2221115.contigs.RAST.CDS.3639 | -

Genes: ERR2221115.contigs.RAST.CDS.4756, ERR2221115.contigs.RAST.CDS.3639, ERR2221115.contigs.RAST.CDS.3832, ERR2221115.contigs.RAST.CDS.2548, ERR2221115.contigs.RAST.CDS.3463, ERR2221115.contigs.RAST.CDS.5214, ERR2221115.contigs.RAST.CDS.3614, ERR2221115.contigs.RAST.CDS.3870, ERR2221115.contigs.RAST.CDS.3869, ERR2221115.contigs.RAST.CDS.30, ERR2221115.contigs.RAST.CDS.2866, ERR2221115.contigs.RAST.CDS.2861